L-serine biosynthesis in Pedobacter cryoconitis

Class: Amino-acid biosynthesis. Proteins placed by automatic annotation (unreviewed entries).

Sub-pathway: L-serine from 3-phospho-D-glycerate
Step 2 of 3: phosphoserine transaminase (EC 2.6.1.52). Genes: serC (AY601_1733, A0A127VBA8), serC (AY601_4924, A0A127VK90)
  O-phospho-L-serine + 2-oxoglutarate = 3-phosphooxypyruvate + L-glutamate [RHEA:14329]
  4-(phosphooxy)-L-threonine + 2-oxoglutarate = (R)-3-hydroxy-2-oxo-4-phosphooxybutanoate + L-glutamate [RHEA:16573]
